Pathway: Integrated stress response (ISR) signaling pathway - Pseudomonas khavaziana
KEGG pathway pkv04156
Organism: Pseudomonas khavaziana (Prokaryotes > Bacteria > other Gammaproteobacteria > Pseudomonas)
Genes are placed on KEGG's reference pathway by orthology. The organism may not use every step.
Only part of this genome's gene assignments is listed here.
Class: Cellular Processes > Cell growth and death

## Genes
* dnaK (QYQ93_24815): molecular chaperone DnaK [K04043]
* groL (QYQ93_23540): chaperonin GroEL [K04077; EC 5.6.1.7]
* htpG (QYQ93_09915): molecular chaperone HtpG [K04079]
